Pathway: One carbon pool by folate - Marinomonas profundi
KEGG pathway mprf00670
Organism: Marinomonas profundi (Prokaryotes > Bacteria > other Gammaproteobacteria > Marinomonas)
Genes are placed on KEGG's reference pathway by orthology. The organism may not use every step.
Class: Metabolism > Metabolism of cofactors and vitamins

Betaine biosynthesis, choline => betaine (module M00555, complete in this genome):
(1) Choline => Betaine aldehyde. Choline + Acceptor <=> Betaine aldehyde + Reduced acceptor (R01025, EC 1.1.99.1). Catalysed by choline dehydrogenase: betA (J8N69_09135).
(2) Betaine aldehyde => Betaine. Betaine aldehyde + NAD+ + H2O <=> Betaine + NADH + 2 H+ (R02565, EC 1.2.1.8). Catalysed by betaine-aldehyde dehydrogenase: betB (J8N69_09140). Alternatively: Betaine aldehyde + NADP+ + H2O <=> Betaine + NADPH + 2 H+ (R02566, EC 1.2.1.8). Catalysed by betaine-aldehyde dehydrogenase: betB.

C1-unit interconversion, prokaryotes (module M00140, partly present):
(1) Tetrahydrofolate <=> 5,10-Methylenetetrahydrofolate. 5,10-Methylenetetrahydrofolate + Glycine + H2O <=> Tetrahydrofolate + L-Serine (R00945, EC 2.1.2.1). Catalysed by glycine hydroxymethyltransferase: J8N69_15685.
(2) 5,10-Methylenetetrahydrofolate <=> 5,10-Methenyltetrahydrofolate. 5,10-Methylenetetrahydrofolate + NADP+ <=> 5,10-Methenyltetrahydrofolate + NADPH (R01220, EC 1.5.1.5). Catalysed by methylenetetrahydrofolate dehydrogenase (NADP+) / methenyltetrahydrofolate cyclohydrolase: folD (J8N69_04865).
(3) 5,10-Methenyltetrahydrofolate <=> 10-Formyltetrahydrofolate. 5,10-Methenyltetrahydrofolate + H2O <=> 10-Formyltetrahydrofolate + H+ (R01655, EC 3.5.4.9). Catalysed by methylenetetrahydrofolate dehydrogenase (NADP+) / methenyltetrahydrofolate cyclohydrolase: folD.
(4) 10-Formyltetrahydrofolate <=> Tetrahydrofolate. Reaction R00943. No gene is listed for this step.

Further reactions:
L-Methionine => S-Adenosyl-L-methionine. Orthophosphate + Diphosphate + S-Adenosyl-L-methionine <=> ATP + L-Methionine + H2O (R00177, EC 2.5.1.6). Catalysed by S-adenosylmethionine synthetase: metK (J8N69_07270).
5-Methyltetrahydrofolate <=> Tetrahydrofolate. 5-Methyltetrahydrofolate + L-Homocysteine <=> Tetrahydrofolate + L-Methionine (R00946, EC 2.1.1.13). Catalysed by 5-methyltetrahydrofolate--homocysteine methyltransferase: metH (J8N69_16275).
Tetrahydrofolate <=> 5,10-Methylenetetrahydrofolate. [Protein]-S8-aminomethyldihydrolipoyllysine + Tetrahydrofolate <=> Dihydrolipoylprotein + 5,10-Methylenetetrahydrofolate + Ammonia (R04125, EC 2.1.2.10). Catalysed by glycine cleavage system T protein (aminomethyltransferase): gcvT (J8N69_15690).
5,10-Methylenetetrahydrofolate <=> Dihydrofolate. dUMP + 5,10-Methylenetetrahydrofolate <=> Dihydrofolate + dTMP (R02101, EC 2.1.1.45). Catalysed by thymidylate synthase: J8N69_04775.
Dihydrofolate <=> Tetrahydrofolate. Tetrahydrofolate + NAD+ <=> Dihydrofolate + NADH + H+ (R00936, EC 1.5.1.3). Catalysed by dihydrofolate reductase: J8N69_04770; dihydromonapterin reductase / dihydrofolate reductase: folM (J8N69_03000).
Dihydrofolate <=> Tetrahydrofolate. Tetrahydrofolate + NADP+ <=> Dihydrofolate + NADPH + H+ (R00939, EC 1.5.1.3). Catalysed by dihydrofolate reductase: J8N69_04770; dihydromonapterin reductase / dihydrofolate reductase: folM.
5,10-Methenyltetrahydrofolate => Folinic acid. Folinic acid <=> 5,10-Methenyltetrahydrofolate + H2O (R02300, EC 2.1.2.10). Catalysed by glycine cleavage system T protein (aminomethyltransferase): gcvT.
Folinic acid => 5,10-Methenyltetrahydrofolate. ATP + Folinic acid + H+ <=> ADP + Orthophosphate + 5,10-Methenyltetrahydrofolate (R02301, EC 6.3.3.2). Catalysed by 5-formyltetrahydrofolate cyclo-ligase: J8N69_12310.
5,10-Methenyltetrahydrofolate => Tetrahydrofolate. 5'-Phosphoribosylglycinamide + 5,10-Methenyltetrahydrofolate + H2O <=> 5'-Phosphoribosyl-N-formylglycinamide + Tetrahydrofolate (R04326, EC 2.1.2.2). Catalysed by phosphoribosylglycinamide formyltransferase 1: purN (J8N69_00335).
10-Formyltetrahydrofolate => Tetrahydrofolate. 10-Formyltetrahydrofolate + H2O <=> Formate + Tetrahydrofolate (R00944, EC 3.5.1.10). Catalysed by formyltetrahydrofolate deformylase: purU (J8N69_13170), purU (J8N69_14195).
10-Formyltetrahydrofolate <=> Tetrahydrofolate. 10-Formyltetrahydrofolate + 5'-Phosphoribosylglycinamide <=> Tetrahydrofolate + 5'-Phosphoribosyl-N-formylglycinamide (R04325, EC 2.1.2.2). Catalysed by phosphoribosylglycinamide formyltransferase 1: purN.
10-Formyltetrahydrofolate <=> Tetrahydrofolate. 10-Formyltetrahydrofolate + 1-(5'-Phosphoribosyl)-5-amino-4-imidazolecarboxamide <=> Tetrahydrofolate + 1-(5'-Phosphoribosyl)-5-formamido-4-imidazolecarboxamide (R04560, EC 2.1.2.3). Catalysed by phosphoribosylaminoimidazolecarboxamide formyltransferase / IMP cyclohydrolase: purH (J8N69_12675).
Folate => Tetrahydrofolate. Tetrahydrofolate + 2 NAD+ <=> Folate + 2 NADH + 2 H+ (R00937, EC 1.5.1.3). Catalysed by dihydrofolate reductase: J8N69_04770.
Folate => Tetrahydrofolate. Tetrahydrofolate + 2 NADP+ <=> Folate + 2 NADPH + 2 H+ (R00940, EC 1.5.1.3). Catalysed by dihydrofolate reductase: J8N69_04770.
Folate <=> Dihydrofolate. Dihydrofolate + NAD+ <=> Folate + NADH + H+ (R02235, EC 1.5.1.3). Catalysed by dihydrofolate reductase: J8N69_04770.
Folate <=> Dihydrofolate. Dihydrofolate + NADP+ <=> Folate + NADPH + H+ (R02236, EC 1.5.1.3). Catalysed by dihydrofolate reductase: J8N69_04770.

Other genes on the map:
gcvP (J8N69_15675): aminomethyl-transferring glycine dehydrogenase [K00281; EC 1.4.4.2]
lpdA (J8N69_00280): dihydrolipoyl dehydrogenase [K00382; EC 1.8.1.4]
lpdA (J8N69_08245): dihydrolipoyl dehydrogenase [K00382; EC 1.8.1.4]
gcvH (J8N69_15680): glycine cleavage system protein GcvH [K02437]

Modules complete in this genome:
Betaine biosynthesis, choline => betaine (M00555)
Glycine cleavage system (M00621)
